Pentose and glucuronate interconversion in Kluyvera genomosp. 2

Class: Carbohydrate metabolism. Proteins placed by automatic annotation (unreviewed entries).

Member: tagaturonate reductase (EC 1.1.1.58). Genes: uxaB (C8256_22575, A0A2T2XWI9)
  D-altronate + NAD(+) = keto-D-tagaturonate + NADH + H(+) [RHEA:17813]
Member: mannonate dehydratase (EC 4.2.1.8). Genes: uxuA (C8256_02065, A0A2T2Y8E6)
  D-mannonate = 2-dehydro-3-deoxy-D-gluconate + H2O [RHEA:20097]
Member: glucuronate isomerase (EC 5.3.1.12). Genes: uxaC (C8256_22445, A0A2T2XW71), uxaC (C8256_12120, A0A2T2Y1L5)
  aldehydo-D-galacturonate = keto-D-tagaturonate [RHEA:27702]
  D-glucuronate = D-fructuronate [RHEA:13049]
